Organism: Rattus norvegicus (translated from human by orthology)

Regulation collected from pathway and interaction resources:
Phosphorylation at Tyr504 by Fyn [PhosphoSite, REACH, Sparser; PMID 20506281, 32655376, 33449368]; Fyn [PhosphoSite]
Phosphorylation at Thr509 by Cdk5 [PhosphoSite, REACH, SIGNOR, Sparser; PMID 16611631, 18003833, 28502042, 32655376]; Gsk3b [SIGNOR; PMID 16611631]; Gsk3b [Reactome, SIGNOR; PMID 16611631]; Cdk2 [PhosphoSite]
Phosphorylation at Ala514 by Gsk3b [Reactome, SIGNOR; PMID 16611631]
Phosphorylation at Ser518 by Gsk3b [SIGNOR; PMID 16611631]; Gsk3b [Reactome, SIGNOR; PMID 16611631]
Phosphorylation at Ser522 by Cdk5 [PhosphoSite, REACH, SIGNOR, Sparser; PMID 18003833, 22279220, 27392015, 28502042, 32655376]; Dyrk2 [PhosphoSite, Sparser; PMID 16611631, 32655376]

Target: Crmp1
Identifier: Q62950
Protein name: Dihydropyrimidinase-related protein 1